Organism: Drosophila grimshawi. Proteins placed by automatic annotation (unreviewed entries).

Member: glutamate synthase (NADH) (EC 1.4.1.14). Genes: Dgri\GH15220 (Dgri_GH15220, B4IXG2)
  2 L-glutamate + NAD(+) = L-glutamine + 2-oxoglutarate + NADH + H(+) [RHEA:13753]

Pathway: nitrogen metabolism (energy metabolism) in Drosophila grimshawi.
